Starch biosynthesis in Gossypium mustelinum

Class: Glycan biosynthesis. Proteins placed by automatic annotation (unreviewed entries).

Member: glucose-1-phosphate adenylyltransferase (EC 2.7.7.27). Genes: E1A91_D13G036300v1 (A0A5D2S004), E1A91_D11G163900v1 (A0A5D2SUY4), E1A91_D09G241800v1 (A0A5D2TNC2), E1A91_D07G190200v1 (A0A5D2U9W6), E1A91_D07G151600v1 (A0A5D2UAA6), E1A91_D06G009200v1 (A0A5D2UCZ4), E1A91_D07G225900v1 (A0A5D2UDG3), E1A91_D05G207100v1 (A0A5D2UYU5), E1A91_D02G256300v1 (A0A5D2W293), E1A91_A13G035200v1 (A0A5D2WDJ4), E1A91_A11G160000v1 (A0A5D2XA94), E1A91_A09G232600v1 (A0A5D2Y1B8), E1A91_A07G146500v1 (A0A5D2YLD0), E1A91_A07G179200v1 (A0A5D2YMX4), E1A91_A07G219400v1 (A0A5D2YPE4), E1A91_A06G008700v1 (A0A5D2YRI5), E1A91_A05G205300v1 (A0A5D2Z9X7), E1A91_A03G214900v1 (A0A5D3A046)
  alpha-D-glucose 1-phosphate + ATP + H(+) = ADP-alpha-D-glucose + diphosphate [RHEA:12120]
Member: starch synthase (EC 2.4.1.21). Genes: E1A91_D10G013800v1 (A0A5D2T1W0), E1A91_D10G044100v1 (A0A5D2T2M2), E1A91_D09G016100v1 (A0A5D2TE31), E1A91_D09G206300v1 (A0A5D2TLX2), E1A91_D07G240100v1 (A0A5D2UBK9), E1A91_D06G137700v1 (A0A5D2UL97), E1A91_D06G243700v1 (A0A5D2UPU0), E1A91_D05G185100v1 (A0A5D2UW25), E1A91_D04G002100v1 (A0A5D2V860), E1A91_D03G035400v1 (A0A5D2VIE0), E1A91_A10G013300v1 (A0A5D2XFY2), E1A91_A10G042400v1 (A0A5D2XK59), E1A91_A09G016000v1 (A0A5D2XSK9), E1A91_A09G196400v1 (A0A5D2Y024), E1A91_A07G232200v1 (A0A5D2YSJ5), E1A91_A06G216800v1 (A0A5D2YZG9), E1A91_A05G182600v1 (A0A5D2Z740), E1A91_A05G449200v1 (A0A5D2ZK73), E1A91_A02G165300v1 (A0A5D3A6E9)
  [(1->4)-alpha-D-glucosyl](n) + ADP-alpha-D-glucose = [(1->4)-alpha-D-glucosyl](n+1) + ADP + H(+) [RHEA:18189]
Other members. Genes: E1A91_D12G274500v1 (A0A5D2SJP3), E1A91_D09G209600v1 (A0A5D2TPV4), E1A91_D08G133600v1 (A0A5D2TVM4), E1A91_D05G429700v1 (A0A5D2V7G2), E1A91_D04G121600v1 (A0A5D2VCY7), E1A91_D02G119700v1 (A0A5D2VUM3), E1A91_D01G243300v1 (A0A5D2WAV8), E1A91_A12G263100v1 (A0A5D2WZ20), E1A91_A09G199700v1 (A0A5D2XZZ4), E1A91_A08G123100v1 (A0A5D2Y8A9), E1A91_A04G014800v1 (A0A5D2ZJD4), E1A91_A04G089300v1 (A0A5D2ZNT2), E1A91_A02G100700v1 (A0A5D3A3S8), E1A91_A01G225000v1 (A0A5D3AGC8)
